AGORA2 Olegusella massiliensis DSM 101849: Starch and sucrose metabolism
Organism: Olegusella massiliensis DSM 101849
12 reactions and 8 genes.
Reactions are grouped by the subsystem they have in other AGORA2 strains.

- H2O + Sucrose 6-phosphate → D-Fructose + D-Glucose 6-phosphate in the cytoplasm. beta-fructofuranosidase (EC 3.2.1.26), no gene assigned.
- psicoselysine ⇌ fructoselysine in the cytoplasm. fructoselysine 3-epimerase, encoded by BN4314_RS01320 or BN4314_RS01235.
- ADP alpha-D-glucoside(2-) → ADP + Glycogen + H+ in the cytoplasm. glycogen synthase (ADPGlc) (EC 2.4.1.21), encoded by BN4314_RS04655 or BN4314_RS01025.
- Glycogen + phosphate → D-Glucose 1-phosphate in the cytoplasm. glycogen phosphorylase, encoded by BN4314_RS04640 or BN4314_RS00945.
- maltopentaose + phosphate ⇌ D-Glucose 1-phosphate + Maltotetraose in the cytoplasm. Maltodextrin phosphorylase (maltopentaose) (EC 2.4.1.1), encoded by BN4314_RS00945 or BN4314_RS04640.
- Maltohexaose + phosphate ⇌ D-Glucose 1-phosphate + maltopentaose in the cytoplasm. Maltodextrin phosphorylase (maltohexaose) (EC 2.4.1.1), encoded by BN4314_RS04640 or BN4314_RS00945.
- Maltose + maltopentaose → D-glucose + Maltohexaose in the cytoplasm. Amylomaltase (maltopentaose) (EC 2.4.1.25), encoded by BN4314_RS01035 or BN4314_RS04660.
- Maltose + phosphate ⇌ beta D-Glucose 1-phosphate + D-glucose in the cytoplasm. Maltose phosphorylase (EC 2.4.1.8), encoded by BN4314_RS04640 or BN4314_RS00945.
- Maltose + Maltohexaose → D-glucose + maltoheptaose in the cytoplasm. Amylomaltase (maltohexaose) (EC 2.4.1.25), encoded by BN4314_RS01035 or BN4314_RS04660.
- Maltose + Maltotetraose → D-glucose + maltopentaose in the cytoplasm. Amylomaltase (maltotetraose) (EC 2.4.1.25), encoded by BN4314_RS04660 or BN4314_RS01035.
- Maltotetraose + phosphate → D-Glucose 1-phosphate + maltotriose in the cytoplasm. maltodextrin phosphorylase, encoded by BN4314_RS04640 or BN4314_RS00945.
- Maltose + maltotriose → D-glucose + Maltotetraose in the cytoplasm. Amylomaltase (maltotriose) (EC 2.4.1.25), encoded by BN4314_RS04660 or BN4314_RS01035.

Genes: BN4314_RS04660, BN4314_RS01035, BN4314_RS01320, BN4314_RS01235, BN4314_RS04640, BN4314_RS00945, BN4314_RS04655, BN4314_RS01025